Organism: Vaccinium macrocarpon
Source: MapMan bin assignment (PLAZA 5.0)

Genes assigned to this bin (1):
- vmacro20380

MapMan bin: Photosynthesis > photophosphorylation > photosystem II > photosynthetic acclimation > regulatory phosphorylation > protein kinase (STN8)
Identifier: 1.1.1.5.1.2
Parent bin: Photosynthesis > photophosphorylation > photosystem II > photosynthetic acclimation > regulatory phosphorylation
